# Mycolic acid biosynthesis - Gottschalkia acidurici
KEGG pathway cad00074
Organism: Gottschalkia acidurici (Prokaryotes > Bacteria > other Bacillota > Gottschalkia)
Genes are placed on KEGG's reference pathway by orthology. The organism may not use every step.
Class: Metabolism > Lipid metabolism

Mycolic acids are alpha-alkyl, beta-hydroxy long-chain fatty acids, which are essential components of the cell walls of mycobacteria and related bacteria such as Nocardia and Rhodococcus. The structures of mycolic acids are composed of a meromycolic chain and an alpha-branch. Functional groups and carbon chain lengths vary depending on the genus, species and strain levels of bacteria. Corynebacteria also synthesize mycolic acids, called corynomycolic acids, which are shorter and less modified than mycobacterial mycolic acids. In mycobacteria, the biosynthetic pathway starts with de novo synthesis and elongation of fatty acids by FAS I and FAS II, respectively. FAS II products undergo further elongation, desaturation and modification to produce meromycolic acids, while carboxylation of very-long-chain acyl-CoA further elongated by FAS I yields carboxyacyl-CoA (alpha-branch). Mycolic beta-ketoester formed by condensation of the activated meromycolic chain and the carboxylated acyl chain, upon reduction, leads to the mature mycolate, TMM (trehalose monomycolate). Mycolyltransferase (Ag85) then catalyzes the transfer of a mycolate from TMM to the cell wall arabinogalactan and to other TMMs to form mAGP and TDM (trehalose dimycolate), respectively.

Reactions:
- Malonyl-CoA + Acyl-carrier protein => Malonyl-[acyl-carrier protein]. Malonyl-CoA + Acyl-carrier protein <=> CoA + Malonyl-[acyl-carrier protein] (R01626, EC 2.3.1.39). Catalysed by [acyl-carrier-protein] S-malonyltransferase: fabD (Curi_c16330).
